CMP-3-deoxy-D-manno-octulosonate biosynthesis in Chitinophaga jiangningensis

Class: Nucleotide-sugar biosynthesis. Proteins placed by automatic annotation (unreviewed entries).

Sub-pathway: CMP-3-deoxy-D-manno-octulosonate from 3-deoxy-D-manno-octulosonate and CTP
Step 1 of 1: 3-deoxy-manno-octulosonate cytidylyltransferase (EC 2.7.7.38). Genes: kdsB (SAMN05444266_105518, A0A1M7ENS6)
  3-deoxy-alpha-D-manno-oct-2-ulosonate + CTP = CMP-3-deoxy-beta-D-manno-octulosonate + diphosphate [RHEA:23448]
